Flp/Tad pili in Comamonas thiooxydans CNB-1

Genome GCF_000093145.3 (Betaproteobacteria); 10 of 12 orthologous groups present.

- CpaA, Flp/Tad pilus assembly peptidase CpaA/TadV (COG4960): CTCNB1_RS10865 (WP_012838188.1, 196 aa), CTCNB1_RS25145 (WP_080692980.1, 157 aa)
- CpaB, Flp/Tad pilus assembly protein CpaB/RcpC (COG3745): CTCNB1_RS10860 (WP_012838187.1, 281 aa), CTCNB1_RS22845 (WP_012840133.1, 329 aa)
- CpaC, Flp/Tad pilus assembly secretin CpaC/RcpA (COG4964): CTCNB1_RS10855 (WP_012838186.1, 523 aa), CTCNB1_RS22840 (WP_012840132.1, 454 aa)
- CpaE, Flp/Tad pilus assembly ATPase CpaE/TadZ, contains N-terminal REC/TadZ_N domain (COG4963): CTCNB1_RS10820 (WP_012838179.1, 386 aa), CTCNB1_RS22835 (WP_238554005.1, 445 aa)
- CpaF, Flp/Tad pilus assembly ATPase CpaF/TadA (COG4962): CTCNB1_RS10815 (WP_238554147.1, 441 aa), CTCNB1_RS22830 (WP_012840130.1, 444 aa)
- Flp, Flp/Tad pilus pilin protein Flp (COG3847): CTCNB1_RS10840 (WP_012838183.1, 69 aa), CTCNB1_RS10845 (WP_012838184.1, 69 aa), CTCNB1_RS22850 (WP_034377367.1, 59 aa)
- TadB, Flp/Tad pilus assembly platform protein TadB (COG4965): CTCNB1_RS10810 (WP_012838177.1, 329 aa), CTCNB1_RS22825 (WP_237734747.1, 298 aa)
- TadC, Flp/Tad pilus assembly platform protein TadC (COG2064): CTCNB1_RS10805 (WP_012838176.1, 303 aa), CTCNB1_RS22820 (WP_238554003.1, 301 aa)
- TadD, Flp/Tad pilus assembly pilotin TadD, contains TPR repeats (COG5010): CTCNB1_RS04145 (WP_003066042.1, 595 aa), CTCNB1_RS22815 (WP_012840127.1, 550 aa)
- TadE, Flp/Tad pilus assembly protein TadE/TadG (TadG includes C-terminal von Willebrand factor A (vWFA) domain) (COG4961): CTCNB1_RS10825 (WP_012838180.1, 147 aa), CTCNB1_RS10830 (WP_012838181.1, 147 aa), CTCNB1_RS25140 (WP_012840134.1, 168 aa)
Not found in this genome: RcpB (COG6008), TadF (COG6007)
